MapMan bin: Chromatin organisation > DNA methylation > ROS1-mediated DNA demethylation
Species: Cucumis sativus L.
Database: MapMan bin assignment (PLAZA 5.0)
Identifier: 12.5.3
Parent bin: Chromatin organisation > DNA methylation
Child terms with annotated genes: Chromatin organisation > DNA methylation > ROS1-mediated DNA demethylation > methylcytosine-specific DNA glycosylase (ROS1) (4); Chromatin organisation > DNA methylation > ROS1-mediated DNA demethylation > ROS1-recruitment complex (4); Chromatin organisation > DNA methylation > ROS1-mediated DNA demethylation > regulatory factor (MEM1) (1)

Chromatin organisation > DNA methylation > ROS1-mediated DNA demethylation > methylcytosine-specific DNA glycosylase (ROS1) (4):
CsaV3_3G036780, CsaV3_5G035660, CsaV3_6G014730, CsaV3_6G040410

Chromatin organisation > DNA methylation > ROS1-mediated DNA demethylation > ROS1-recruitment complex (4):
CsaV3_2G005100 CsaV3_3G047250 CsaV3_4G033210 CsaV3_7G026680

Chromatin organisation > DNA methylation > ROS1-mediated DNA demethylation > regulatory factor (MEM1) (1):
CsaV3_1G006430
